Isopentenyl diphosphate biosynthesis via DXP pathway in Bifidobacterium dentium Bd1

Class: Isoprenoid biosynthesis. Proteins placed by automatic annotation (unreviewed entries).

Sub-pathway: isopentenyl diphosphate from 1-deoxy-D-xylulose 5-phosphate
Step 1 of 6: 1-deoxy-D-xylulose-5-phosphate reductoisomerase (EC 1.1.1.267). Genes: ispC (BDP_1617, D2Q5J4)
  2-C-methyl-D-erythritol 4-phosphate + NADP(+) = 1-deoxy-D-xylulose 5-phosphate + NADPH + H(+) [RHEA:13717]
Step 2 of 6: 2-C-methyl-D-erythritol 4-phosphate cytidylyltransferase (EC 2.7.7.60). Genes: ispD (BDP_0377, D2Q8B8)
  2-C-methyl-D-erythritol 4-phosphate + CTP + H(+) = 4-CDP-2-C-methyl-D-erythritol + diphosphate [RHEA:13429]
Step 3 of 6: 4-(cytidine 5'-diphospho)-2-C-methyl-D-erythritol kinase (EC 2.7.1.148). Genes: spE (BDP_2264, D2Q812)
  4-CDP-2-C-methyl-D-erythritol + ATP = 4-CDP-2-C-methyl-D-erythritol 2-phosphate + ADP + H(+) [RHEA:18437]
Step 4 of 6: 2-C-methyl-D-erythritol 2,4-cyclodiphosphate synthase (EC 4.6.1.12). Genes: ispF (BDP_0895, D2Q9R3)
  4-CDP-2-C-methyl-D-erythritol 2-phosphate = 2-C-methyl-D-erythritol 2,4-cyclic diphosphate + CMP [RHEA:23864]
Step 5 of 6: (E)-4-hydroxy-3-methylbut-2-enyl-diphosphate synthase (flavodoxin) (EC 1.17.7.3). Genes: ispG (BDP_1616, D2Q5J3)
  (2E)-4-hydroxy-3-methylbut-2-enyl diphosphate + oxidized [flavodoxin] + H2O + 2 H(+) = 2-C-methyl-D-erythritol 2,4-cyclic diphosphate + reduced [flavodoxin] [RHEA:43604]
Step 6 of 6: 4-hydroxy-3-methylbut-2-enyl diphosphate reductase (EC 1.17.7.4). Genes: ispH (BDP_1517, D2Q599)
  isopentenyl diphosphate + 2 oxidized [2Fe-2S]-[ferredoxin] + H2O = (2E)-4-hydroxy-3-methylbut-2-enyl diphosphate + 2 reduced [2Fe-2S]-[ferredoxin] + 2 H(+) [RHEA:24488]
  dimethylallyl diphosphate + 2 oxidized [2Fe-2S]-[ferredoxin] + H2O = (2E)-4-hydroxy-3-methylbut-2-enyl diphosphate + 2 reduced [2Fe-2S]-[ferredoxin] + 2 H(+) [RHEA:24825]
